# beta-Lactam resistance - Kitasatospora purpeofusca
KEGG pathway kpur01501
Organism: Kitasatospora purpeofusca (Prokaryotes > Bacteria > Actinomycetota > Kitasatospora)
Genes are placed on KEGG's reference pathway by orthology. The organism may not use every step.
Only part of this genome's gene assignments is listed here.
Class: Human Diseases > Drug resistance: antimicrobial

[Interactions and regulation (reference wiring, genes placed by orthology)]
beta-Lactam antibiotics inhibits mrdA.
beta-Lactam antibiotics indirectly activates ACFCLZ_26470 [oppD].

[Genes]
mrdA (ACFCLZ_13390): penicillin-binding protein 2 [K05515; EC 3.4.16.4]
ACFCLZ_26470: ABC transporter ATP-binding protein [K15583]
